Menaquinone biosynthesis in Homoserinibacter YIM 151385

Genome GCF_027912415.1 (Actinomycetota); 9 of 12 orthologous groups present.

- MenF, Isochorismate synthase (COG1169; EC 5.4.4.2): OF852_RS08620 (WP_271118758.1, 415 aa)
  chorismate = isochorismate
- MenD, 2-succinyl-5-enolpyruvyl-6-hydroxy-3-cyclohexene-1-carboxylate synthase (COG1165; EC 2.2.1.9): OF852_RS08675 (WP_271118769.1, 561 aa)
  isochorismate + 2-oxoglutarate + H(+) = 5-enolpyruvoyl-6-hydroxy-2-succinyl-cyclohex-3-ene-1-carboxylate + CO2
- MenH, 2-succinyl-6-hydroxy-2,4-cyclohexadiene-1-carboxylate synthase (COG0596; EC 4.2.99.20): OF852_RS00520 (WP_271119864.1, 274 aa), OF852_RS03025 (WP_271120338.1, 298 aa), OF852_RS05125 (WP_271120728.1, 283 aa), OF852_RS05810 (WP_271120854.1, 274 aa), OF852_RS05865 (WP_271120864.1, 264 aa), OF852_RS05985 (WP_271120886.1, 277 aa), OF852_RS06045 (WP_271120897.1, 239 aa), OF852_RS08860 (WP_271118803.1, 233 aa), OF852_RS13375 (WP_271119652.1, 289 aa)
  5-enolpyruvoyl-6-hydroxy-2-succinyl-cyclohex-3-ene-1-carboxylate = (1R,6R)-6-hydroxy-2-succinyl-cyclohexa-2,4-diene-1-carboxylate + pyruvate
- MenE/FadK, O-succinylbenzoic acid-CoA ligase (COG0318; EC 6.2.1.26): OF852_RS04170 (WP_271120548.1, 375 aa), OF852_RS08695 (WP_271118773.1, 381 aa), OF852_RS09215 (WP_271118871.1, 529 aa), OF852_RS10385 (WP_271119087.1, 563 aa)
  2-succinylbenzoate + ATP + CoA = 2-succinylbenzoyl-CoA + AMP + diphosphate
- MenB, 1,4-dihydroxy-2-naphthoyl-CoA synthase (COG0447; EC 4.1.3.36): OF852_RS08700 (WP_271118774.1, 299 aa)
  2-succinylbenzoyl-CoA + H(+) = 1,4-dihydroxy-2-naphthoyl-CoA + H2O
- FadM, 1,4-dihydroxy-2-naphthoyl-CoA hydrolase (COG0824; EC 3.1.2.28): OF852_RS05550 (WP_271120807.1, 158 aa), OF852_RS09565 (WP_271118937.1, 182 aa)
  1,4-dihydroxy-2-naphthoyl-CoA + H2O = 1,4-dihydroxy-2-naphthoate + CoA + H(+)
- MenA, 1,4-dihydroxy-2-naphthoate polyprenyltransferase (COG1575; EC 2.5.1.74): OF852_RS08690 (WP_271118772.1, 336 aa)
  an all-trans-polyprenyl diphosphate + 1,4-dihydroxy-2-naphthoate + H(+) = a 2-demethylmenaquinol + CO2 + diphosphate
- Add, 6-amino-6-deoxyfutalosine deaminase (COG1816; EC 3.5.4.40): OF852_RS07645 (WP_271118583.1, 375 aa)
  6-amino-6-deoxyfutalosine + H2O + H(+) = futalosine + NH4(+)
- MtnN, Futalosine hydrolase (COG0775; EC 3.2.2.26): OF852_RS13365 (WP_271119650.1, 233 aa)
  futalosine + H2O = dehypoxanthine futalosine + hypoxanthine
Not found in this genome: MenC (COG1441), MqnA (COG1427), MqnD (COG2107)
